CTP biosynthesis via de novo pathway in Salimicrobium jeotgali

Class: Pyrimidine metabolism. Proteins placed by automatic annotation (unreviewed entries).

Sub-pathway: UDP from UMP (UMPK route)
Step 1 of 1: UMP kinase (EC 2.7.4.22). Genes: pyrH (MJ3_02377, K2GEW8)
  UMP + ATP = UDP + ADP [RHEA:24400]

Sub-pathway: CTP from UDP
Step 2 of 2: CTP synthase (glutamine hydrolyzing) (EC 6.3.4.2). Genes: pyrG (MJ3_08666, K2G8G7)
  UTP + L-glutamine + ATP + H2O = CTP + L-glutamate + ADP + phosphate + 2 H(+) [RHEA:26426]
  UTP + NH4(+) + ATP = CTP + ADP + phosphate + 2 H(+) [RHEA:16597]
  L-glutamine + H2O = L-glutamate + NH4(+) [RHEA:15889]
